# Glycine, serine and threonine metabolism - Streptomyces griseus
KEGG pathway sgr00260
Organism: Streptomyces griseus (Prokaryotes > Bacteria > Actinomycetota > Streptomyces)
Projected from a reference pathway through KEGG orthologs, so not all of it need apply to this organism.
Class: Metabolism > Amino acid metabolism

Threonine biosynthesis, aspartate => homoserine => threonine (module M00018, complete in this genome):
(1) L-Aspartate => 4-Phospho-L-aspartate. ATP + L-Aspartate <=> ADP + 4-Phospho-L-aspartate (R00480, EC 2.7.2.4). Catalysed by aspartate kinase: ask (SGR_3372), griJ (SGR_4250).
(2) 4-Phospho-L-aspartate => L-Aspartate 4-semialdehyde. L-Aspartate 4-semialdehyde + Orthophosphate + NADP+ <=> 4-Phospho-L-aspartate + NADPH + H+ (R02291, EC 1.2.1.11). Catalysed by aspartate-semialdehyde dehydrogenase: asd (SGR_3371), asd2 (SGR_4887).
(3) L-Aspartate 4-semialdehyde <=> L-Homoserine. L-Homoserine + NAD+ <=> L-Aspartate 4-semialdehyde + NADH + H+ (R01773, EC 1.1.1.3). Catalysed by homoserine dehydrogenase: SGR_2182. Alternatively: L-Homoserine + NADP+ <=> L-Aspartate 4-semialdehyde + NADPH + H+ (R01775, EC 1.1.1.3). Catalysed by homoserine dehydrogenase: SGR_2182.
(4) L-Homoserine => O-Phospho-L-homoserine. ATP + L-Homoserine <=> ADP + O-Phospho-L-homoserine (R01771, EC 2.7.1.39). Catalysed by homoserine kinase: SGR_2180.
(5) O-Phospho-L-homoserine => L-Threonine. O-Phospho-L-homoserine + H2O <=> L-Threonine + Orthophosphate (R01466, EC 4.2.3.1). Catalysed by threonine synthase: SGR_2181, SGR_2460, SGR_3228.

Ectoine biosynthesis, aspartate => ectoine (module M00033, complete in this genome):
(1) L-Aspartate => 4-Phospho-L-aspartate. Reaction R00480 (ask, griJ), as in step 1 of module M00018.
(2) 4-Phospho-L-aspartate => L-Aspartate 4-semialdehyde. Reaction R02291 (asd, asd2), as in step 2 of module M00018.
(3) L-Aspartate 4-semialdehyde => L-2,4-Diaminobutanoate. L-Glutamate + L-Aspartate 4-semialdehyde <=> 2-Oxoglutarate + L-2,4-Diaminobutanoate (R06977, EC 2.6.1.76). Catalysed by diaminobutyrate-2-oxoglutarate transaminase: SGR_1722, ectB (SGR_5634).
(4) L-2,4-Diaminobutanoate => N(gamma)-Acetyldiaminobutyrate. L-2,4-Diaminobutanoate + Acetyl-CoA <=> N(gamma)-Acetyldiaminobutyrate + CoA (R06978, EC 2.3.1.178). Catalysed by L-2,4-diaminobutyric acid acetyltransferase: ectA (SGR_5635).
(5) N(gamma)-Acetyldiaminobutyrate => Ectoine. N(gamma)-Acetyldiaminobutyrate <=> H2O + Ectoine (R06979, EC 4.2.1.108). Catalysed by L-ectoine synthase: ectC (SGR_5633).

Betaine biosynthesis, choline => betaine (module M00555, complete in this genome):
(1) Choline => Betaine aldehyde. Choline + Oxygen <=> Betaine aldehyde + Hydrogen peroxide (R01022, EC 1.1.3.17). Catalysed by choline oxidase: SGR_1535.
(2) Betaine aldehyde => Betaine. Betaine aldehyde + NAD+ + H2O <=> Betaine + NADH + 2 H+ (R02565, EC 1.2.1.8). Catalysed by betaine-aldehyde dehydrogenase: SGR_1084, SGR_1533, SGR_1838, SGR_1845. Alternatively: Betaine aldehyde + NADP+ + H2O <=> Betaine + NADPH + 2 H+ (R02566, EC 1.2.1.8). Catalysed by betaine-aldehyde dehydrogenase: SGR_1084, SGR_1533, SGR_1838, SGR_1845. Alternatively: Betaine aldehyde + Oxygen + H2O <=> Betaine + Hydrogen peroxide (R08211, EC 1.1.3.17). Catalysed by choline oxidase: SGR_1535.

Serine biosynthesis, glycerate-3P => serine (module M00020, complete in this genome):
(1) 3-Phospho-D-glycerate <=> 3-Phosphonooxypyruvate. 3-Phospho-D-glycerate + NAD+ <=> 3-Phosphonooxypyruvate + NADH + H+ (R01513, EC 1.1.1.95). Catalysed by D-3-phosphoglycerate dehydrogenase / 2-oxoglutarate reductase: SGR_1997, SGR_223.
(2) 3-Phosphonooxypyruvate <=> O-Phospho-L-serine. O-Phospho-L-serine + 2-Oxoglutarate <=> 3-Phosphonooxypyruvate + L-Glutamate (R04173, EC 2.6.1.52). Catalysed by phosphoserine aminotransferase: SGR_3109.
(3) O-Phospho-L-serine => L-Serine. O-Phospho-L-serine + H2O <=> L-Serine + Orthophosphate (R00582, EC 3.1.3.3). Catalysed by phosphoserine phosphatase: SGR_5689.

Glycine cleavage system (module M00621, complete in this genome):
(1) Glycine + Lipoylprotein <=> [Protein]-S8-aminomethyldihydrolipoyllysine + CO2 (R03425, EC 1.4.4.2). Catalysed by glycine cleavage system P protein (glycine dehydrogenase): SGR_6151.
(2) [Protein]-S8-aminomethyldihydrolipoyllysine + Tetrahydrofolate <=> Dihydrolipoylprotein + 5,10-Methylenetetrahydrofolate + Ammonia (R04125, EC 2.1.2.10). Catalysed by glycine cleavage system T protein (aminomethyltransferase): SGR_2045.
(3) Dihydrolipoylprotein => Lipoylprotein. Dihydrolipoylprotein + NAD+ <=> Lipoylprotein + NADH + H+ (R03815, EC 1.8.1.4). Catalysed by dihydrolipoyl dehydrogenase: SGR_5330.
(4) From the substrate of step 2: Glycine + Tetrahydrofolate => Ammonia + 5,10-Methylenetetrahydrofolate. Glycine + Tetrahydrofolate + NAD+ <=> 5,10-Methylenetetrahydrofolate + Ammonia + CO2 + NADH + H+ (R01221, EC 1.4.1.27). Catalysed by glycine cleavage system P protein (glycine dehydrogenase): SGR_6151; dihydrolipoyl dehydrogenase: SGR_5330; glycine cleavage system T protein (aminomethyltransferase): SGR_2045; glycine cleavage system H protein: SGR_2046.

Cysteine biosynthesis, homocysteine + serine => cysteine (module M00338, complete in this genome):
(1) L-Serine + L-Homocysteine => L-Cystathionine. L-Serine + L-Homocysteine <=> L-Cystathionine + H2O (R01290, EC 4.2.1.22). Catalysed by cystathionine beta-synthase: SGR_4452.
(2) L-Cystathionine <=> L-Cysteine. L-Cystathionine + H2O <=> L-Cysteine + Ammonia + 2-Oxobutanoate (R01001, EC 4.4.1.1). Catalysed by cystathionine gamma-lyase: SGR_3660.

Further reactions:
Glycine <=> L-Serine. 5,10-Methylenetetrahydrofolate + Glycine + H2O <=> Tetrahydrofolate + L-Serine (R00945, EC 2.1.2.1). Catalysed by glycine hydroxymethyltransferase: SGR_2047, SGR_2172, SGR_2593.
L-Serine => Pyruvate. L-Serine <=> Pyruvate + Ammonia (R00220, EC 4.3.1.17, 4.3.1.19). Catalysed by L-serine dehydratase: SGR_2048; threonine dehydratase: SGR_2568.
L-2,4-Diaminobutanoate => 1,3-Diaminopropane. L-2,4-Diaminobutanoate <=> 1,3-Diaminopropane + CO2 (R07650, EC 4.1.1.86). Catalysed by L-2,4-diaminobutyrate decarboxylase: SGR_1211, SGR_5512.
Ectoine => 5-Hydroxyectoine. Ectoine + 2-Oxoglutarate + Oxygen <=> 5-Hydroxyectoine + Succinate + CO2 (R08050, EC 1.14.11.55). Catalysed by ectoine hydroxylase: ectD (SGR_5632).
L-Threonine <=> Glycine. L-Threonine <=> Glycine + Acetaldehyde (R00751, EC 4.1.2.48). Catalysed by threonine aldolase: SGR_6518.
Glycine => Glyoxylate. Glycine + H2O + Oxygen <=> Glyoxylate + Ammonia + Hydrogen peroxide (R00366, EC 1.4.3.3). Catalysed by D-amino-acid oxidase: SGR_986.
Glycine <=> L-2-Amino-3-oxobutanoic acid. Acetyl-CoA + Glycine <=> CoA + L-2-Amino-3-oxobutanoic acid (R00371, EC 2.3.1.29). Catalysed by glycine C-acetyltransferase: SGR_1443.
Glycine => 5-Aminolevulinate. Succinyl-CoA + Glycine <=> 5-Aminolevulinate + CoA + CO2 (R00830, EC 2.3.1.37). Catalysed by 5-aminolevulinate synthase: SGR_5295.
Glycine <=> L-Allothreonine. L-Allothreonine <=> Glycine + Acetaldehyde (R06171, EC 4.1.2.48). Catalysed by threonine aldolase: SGR_6518.
L-Threonine => 2-Oxobutanoate. L-Threonine <=> 2-Oxobutanoate + Ammonia (R00996, EC 4.3.1.19). Catalysed by threonine dehydratase: SGR_2568.
L-Threonine => L-2-Amino-3-oxobutanoic acid. L-Threonine + NAD+ <=> L-2-Amino-3-oxobutanoic acid + NADH + H+ (R01465, EC 1.1.1.103). Catalysed by threonine 3-dehydrogenase: SGR_1444.
L-Serine => L-Cysteine. L-Serine + Hydrogen sulfide <=> L-Cysteine + H2O (R00891, EC 4.2.1.22). Catalysed by cystathionine beta-synthase: SGR_4452.
L-Serine => Phosphatidylserine. CDP-diacylglycerol + L-Serine <=> CMP + Phosphatidylserine (R01800, EC 2.7.8.8). Catalysed by CDP-diacylglycerol---serine O-phosphatidyltransferase: SGR_1176.
L-Serine => L-Tryptophan. L-Serine + Indoleglycerol phosphate <=> L-Tryptophan + D-Glyceraldehyde 3-phosphate + H2O (R02722, EC 4.2.1.20). Catalysed by tryptophan synthase alpha chain: SGR_5472; tryptophan synthase beta chain: SGR_5471.
D-Glycerate => 2-Phospho-D-glycerate. D-Glycerate + ATP <=> 2-Phospho-D-glycerate + ADP (R08572, EC 2.7.1.165). Catalysed by glycerate 2-kinase: SGR_1188, SGR_5115.
2-Phospho-D-glycerate <=> 3-Phospho-D-glycerate (R01518, EC 5.4.2.11). Catalysed by 2,3-bisphosphoglycerate-dependent phosphoglycerate mutase: SGR_4005.

Modules complete in this genome:
Serine biosynthesis, glycerate-3P => serine (M00020)
Ectoine biosynthesis, aspartate => ectoine (M00033)
Cysteine biosynthesis, homocysteine + serine => cysteine (M00338)
Threonine biosynthesis, aspartate => homoserine => threonine (M00018)
Betaine biosynthesis, choline => betaine (M00555)
Glycine cleavage system (M00621)
